[NiFe] hydrogenase maturation in Nocardia bhagyanarayanae

Class: Protein modification. Proteins placed by automatic annotation (unreviewed entries).

Member. Genes: FB390_5013 (A0A543FHF1)
  C-terminal L-cysteinyl-[HypE protein] + carbamoyl phosphate + ATP + H2O = C-terminal S-carboxamide-L-cysteinyl-[HypE protein] + AMP + phosphate + diphosphate + H(+) [RHEA:55636]
